# Fructose and mannose metabolism - Sulfurimonas lithotrophica
KEGG pathway sulg00051
Organism: Sulfurimonas lithotrophica (Prokaryotes > Bacteria > Campylobacterota > Sulfurimonas)
Derived from the reference map by orthology, which does not show that the pathway is active here.
Class: Metabolism > Carbohydrate metabolism

Reactions
  D-Mannose 1-phosphate => GDP-mannose. GTP + D-Mannose 1-phosphate <=> Diphosphate + GDP-mannose (R00885, EC 2.7.7.13). Catalysed by mannose-1-phosphate guanylyltransferase: FJR48_00915.
  D-Fructose 6-phosphate => D-Fructose 1,6-bisphosphate. ATP + D-Fructose 6-phosphate <=> ADP + D-Fructose 1,6-bisphosphate (R00756, EC 2.7.1.11). Catalysed by 6-phosphofructokinase 1: FJR48_02265.
  D-Fructose 1,6-bisphosphate => D-Fructose 6-phosphate. D-Fructose 1,6-bisphosphate + H2O <=> D-Fructose 6-phosphate + Orthophosphate (R00762, EC 3.1.3.11). Catalysed by fructose-1,6-bisphosphatase I: FJR48_05920.
  D-Fructose 1,6-bisphosphate <=> D-Glyceraldehyde 3-phosphate. D-Fructose 1,6-bisphosphate <=> Glycerone phosphate + D-Glyceraldehyde 3-phosphate (R01068, EC 4.1.2.13). Catalysed by fructose-bisphosphate aldolase, class II: fbaA (FJR48_08875).
  D-Glyceraldehyde 3-phosphate <=> Glycerone phosphate (R01015, EC 5.3.1.1). Catalysed by triosephosphate isomerase (TIM): FJR48_09620.
  D-Fructose 1-phosphate <=> Glycerone phosphate + D-Glyceraldehyde (R02568, EC 4.1.2.13). Catalysed by fructose-bisphosphate aldolase, class II: fbaA.
  L-Fuculose 1-phosphate => (S)-Lactaldehyde + Glycerone phosphate. L-Fuculose 1-phosphate <=> Glycerone phosphate + (S)-Lactaldehyde (R02262, EC 4.1.2.17). Catalysed by L-fuculose-phosphate aldolase: FJR48_07050.
  D-Allose 6-phosphate <=> D-Allulose 6-phosphate (R09030, EC 5.3.1.6). Catalysed by ribose 5-phosphate isomerase B: rpiB (FJR48_05635).
